Pathway: Propanoate metabolism - Pseudomonas hormoni
KEGG pathway phom00640
Organism: Pseudomonas hormoni (Prokaryotes > Bacteria > other Gammaproteobacteria > Pseudomonas)
The steps and any description are KEGG's general ones. This genome's genes are matched to them by orthology.
Only part of this genome's gene assignments is listed here.
Class: Metabolism > Carbohydrate metabolism

[Methylcitrate cycle (module M00982, complete in this genome)]
(1) Oxaloacetate + Propanoyl-CoA <=> 2-Methylcitrate. 2-Methylcitrate + CoA <=> Propanoyl-CoA + Oxaloacetate + H2O (R00931, EC 2.3.3.5). Catalysed by 2-methylcitrate synthase: prpC (KJF94_05720).
(2) 2-Methylcitrate => 2-Methyl-trans-aconitate. 2-Methylcitrate <=> 2-Methyl-trans-aconitate + H2O (R11263, EC 4.2.1.117). Catalysed by 2-methylcitrate dehydratase (2-methyl-trans-aconitate forming): acnD (KJF94_05725).
(3) 2-Methyl-trans-aconitate <=> (Z)-But-2-ene-1,2,3-tricarboxylate (R11264, EC 5.3.3.-). Catalysed by 2-methylaconitate isomerase: prpF (KJF94_05730).
Alternative to steps 2-3: 2-Methylcitrate => (Z)-But-2-ene-1,2,3-tricarboxylate. 2-Methylcitrate <=> (Z)-But-2-ene-1,2,3-tricarboxylate + H2O (R04424, EC 4.2.1.79). Catalysed by 2-methylcitrate dehydratase: prpD (KJF94_05735).
(4) (Z)-But-2-ene-1,2,3-tricarboxylate <=> (2S,3R)-3-Hydroxybutane-1,2,3-tricarboxylate. (2S,3R)-3-Hydroxybutane-1,2,3-tricarboxylate <=> (Z)-But-2-ene-1,2,3-tricarboxylate + H2O (R04425, EC 4.2.1.99). Catalysed by aconitate hydratase 2 / 2-methylisocitrate dehydratase: acnB (KJF94_12605); aconitate hydratase A / 2-methylisocitrate dehydratase: acnA (KJF94_06220).
(5) (2S,3R)-3-Hydroxybutane-1,2,3-tricarboxylate <=> Succinate. (2S,3R)-3-Hydroxybutane-1,2,3-tricarboxylate <=> Pyruvate + Succinate (R00409, EC 4.1.3.30). Catalysed by isocitrate/methylisocitrate lyase: aceA (KJF94_15540); methylisocitrate lyase: prpB (KJF94_05715).
(6) Succinate => Fumarate. Quinone + Succinate <=> Hydroquinone + Fumarate (R02164, EC 1.3.5.1). Catalysed by succinate dehydrogenase flavoprotein subunit: KJF94_05060; succinate dehydrogenase iron-sulfur subunit: KJF94_05065; succinate dehydrogenase cytochrome b subunit: sdhC (KJF94_05050); succinate dehydrogenase membrane anchor subunit: sdhD (KJF94_05055).
(7) Fumarate => (S)-Malate. (S)-Malate <=> Fumarate + H2O (R01082, EC 4.2.1.2). Catalysed by fumarate hydratase, class I: KJF94_20460; fumarate hydratase, class II: KJF94_01065, KJF94_17985.
(8) (S)-Malate => Oxaloacetate. (S)-Malate + Quinone <=> Oxaloacetate + Hydroquinone (R00361, EC 1.1.5.4). Catalysed by malate dehydrogenase (quinone): mqo (KJF94_08935), mqo (KJF94_13265), mqo (KJF94_21595).

[Further reactions]
Propanoyl-CoA <=> Propenoyl-CoA. Electron-transferring flavoprotein + Propanoyl-CoA <=> Reduced electron-transferring flavoprotein + Propenoyl-CoA (R04432, EC 1.3.8.1). Catalysed by butyryl-CoA dehydrogenase: KJF94_11775.
Propenoyl-CoA <=> 3-Hydroxypropionyl-CoA. 3-Hydroxypropionyl-CoA <=> Propenoyl-CoA + H2O (R03045, EC 4.2.1.17). Catalysed by enoyl-CoA hydratase: KJF94_11770; 3-hydroxyacyl-CoA dehydrogenase / enoyl-CoA hydratase / 3-hydroxybutyryl-CoA epimerase: KJF94_05550; 3-hydroxyacyl-CoA dehydrogenase / enoyl-CoA hydratase / 3-hydroxybutyryl-CoA epimerase / enoyl-CoA isomerase: fadB (KJF94_06275).
3-Oxopropanoate => Acetyl-CoA. 3-Oxopropanoate + CoA + NAD+ <=> Acetyl-CoA + CO2 + NADH + H+ (R00705, EC 1.2.1.18, 1.2.1.27). Catalysed by malonate-semialdehyde dehydrogenase (acetylating) / methylmalonate-semialdehyde dehydrogenase: KJF94_00065, KJF94_11180, KJF94_30005.
3-Oxopropanoate => Acetyl-CoA. 3-Oxopropanoate + CoA + NADP+ <=> Acetyl-CoA + CO2 + NADPH + H+ (R00706, EC 1.2.1.18). Catalysed by malonate-semialdehyde dehydrogenase (acetylating) / methylmalonate-semialdehyde dehydrogenase: KJF94_00065, KJF94_11180, KJF94_30005.
Propanoyl-CoA <=> Propionyladenylate. Propionyladenylate + CoA <=> AMP + Propanoyl-CoA (R00926, EC 6.2.1.1). Catalysed by acetyl-CoA synthetase: KJF94_11790, acs (KJF94_19540), acs (KJF94_22095).
Propionyladenylate <=> Propanoate. ATP + Propanoate <=> Diphosphate + Propionyladenylate (R01354, EC 6.2.1.1). Catalysed by acetyl-CoA synthetase: KJF94_11790, acs.
Propanoate <=> Propanoyl-CoA. ATP + Propanoate + CoA <=> ADP + Orthophosphate + Propanoyl-CoA (R00920, EC 6.2.1.13). Catalysed by acetate---CoA ligase (ADP-forming): KJF94_09150.
Propanoyl phosphate <=> Propanoyl-CoA. Propanoyl-CoA + Orthophosphate <=> Propanoyl phosphate + CoA (R00921, EC 2.3.1.8). Catalysed by phosphate acetyltransferase: pta (KJF94_01210).
Thiamin diphosphate + 2-Oxobutanoate => 2-(alpha-Hydroxypropyl)thiamine diphosphate. 2-Oxobutanoate + Thiamin diphosphate <=> 2-(alpha-Hydroxypropyl)thiamine diphosphate + CO2 (R10996, EC 1.2.4.4). Catalysed by 2-oxoisovalerate dehydrogenase E1 component subunit beta: KJF94_12850.
2-(alpha-Hydroxypropyl)thiamine diphosphate + Enzyme N6-(lipoyl)lysine <=> Enzyme N6-(S-propyldihydrolipoyl)lysine + Thiamin diphosphate (R10997, EC 1.2.4.4). Catalysed by 2-oxoisovalerate dehydrogenase E1 component subunit beta: KJF94_12850.
Enzyme N6-(S-propyldihydrolipoyl)lysine => Enzyme N6-(dihydrolipoyl)lysine + Propanoyl-CoA. Propanoyl-CoA + Enzyme N6-(dihydrolipoyl)lysine <=> CoA + Enzyme N6-(S-propyldihydrolipoyl)lysine (R10998, EC 2.3.1.168). Catalysed by 2-oxoisovalerate dehydrogenase E2 component (dihydrolipoyl transacylase): KJF94_12855.
Enzyme N6-(dihydrolipoyl)lysine => Enzyme N6-(lipoyl)lysine. Enzyme N6-(dihydrolipoyl)lysine + NAD+ <=> Enzyme N6-(lipoyl)lysine + NADH + H+ (R07618, EC 1.8.1.4). Catalysed by dihydrolipoyl dehydrogenase: lpdA (KJF94_05080), lpdA (KJF94_12860), lpdA (KJF94_26420).
3-Oxopropanoate <=> beta-Alanine. L-Alanine + 3-Oxopropanoate <=> Pyruvate + beta-Alanine (R00907, EC 2.6.1.18). Catalysed by beta-alanine--pyruvate transaminase: KJF94_30000.
Acetyl-CoA => Malonyl-CoA. ATP + Acetyl-CoA + HCO3- <=> ADP + Orthophosphate + Malonyl-CoA (R00742, EC 6.4.1.2). Catalysed by acetyl-CoA carboxylase, biotin carboxylase subunit: accC (KJF94_29740); acetyl-CoA carboxylase carboxyl transferase subunit beta: accD (KJF94_06695).
(S)-Methylmalonate semialdehyde => Propanoyl-CoA. (S)-Methylmalonate semialdehyde + CoA + NAD+ <=> Propanoyl-CoA + CO2 + NADH + H+ (R00935, EC 1.2.1.27). Catalysed by malonate-semialdehyde dehydrogenase (acetylating) / methylmalonate-semialdehyde dehydrogenase: KJF94_00065, KJF94_11180, KJF94_30005.
Succinate <=> Succinyl-CoA. ATP + Succinate + CoA <=> ADP + Orthophosphate + Succinyl-CoA (R00405, EC 6.2.1.5). Catalysed by succinyl-CoA synthetase alpha subunit: sucD (KJF94_05090); succinyl-CoA synthetase beta subunit: sucC (KJF94_05085).

[Modules complete in this genome]
Methylcitrate cycle (M00982)
